# Tyrosine Biosynthesis (PW327632)

Organism: Pyramidobacter piscolens W5455
Category: Metabolic
Propagated by homology from PW000806

## Description
Tyrosine is one of the amino acid used in protein synthesis. The tyrosine biosynthesis pathways is connected with the chorismate biosynthesis pathway. Chorismate biosynthesis produce the chorismate, which can further be converted to prephenate by T-protein. Combined with cofactor, NAD, prephenate has been further converted to 4-Hydroxyphenylpyruvic acid by T-protein with generated NADH and carbon dioxide. Tyrosine aminotransferase catalyzes 4-Hydroxyphenylpyruvic acid to tyrosine, and also converts glutamic acid to oxoglutaric acid. Tyrosine will be further catalyzed into various molecules such as 2-iminoacetate, p-Cresol, 5'Deoxyadenosine and L-Methionine; or it will be exported from cell via the lysine exporter.

## Proteins
Bifunctional chorismate mutase/prephenate dehydratase

## Genes in the diagram
HMPREF7215_1480

## Compounds and other labels in the diagram
2-iminoacetate; 4-Hydroxyphenylpyruvic acid; 5'-Deoxyadenosine; Carbon dioxide; Chorismate; Hydrogen Ion; L-Glutamic acid; L-Methionine; L-Tyrosine; NAD; NADH; NADP; NADPH; O-Phosphotyrosine; Oxoglutaric acid; p-Cresol; Phosphate; Prephenate; S-Adenosylmethionine; Water